DNA damage response > DNA repair polymerase activities > DNA polymerase (REV1)
Schrenkiella parvula, MapMan bin assignment (PLAZA 5.0)

Identifier: 14.2.5
Parent bin: DNA damage response > DNA repair polymerase activities

Genes assigned to this bin (1):
- Sp2g09590
